Organism: Rudanella paleaurantiibacter. Proteins placed by automatic annotation (unreviewed entries).

Sub-pathway: L-serine from 3-phospho-D-glycerate
Step 1 of 3: phosphoglycerate dehydrogenase (EC 1.1.1.95); 2-oxoglutarate reductase (EC 1.1.1.399). Genes: serA (F5984_07585, A0A7J5U2P4)
  (2R)-3-phosphoglycerate + NAD(+) = 3-phosphooxypyruvate + NADH + H(+) [RHEA:12641]
  (R)-2-hydroxyglutarate + NAD(+) = 2-oxoglutarate + NADH + H(+) [RHEA:49612]
Step 2 of 3: phosphoserine transaminase (EC 2.6.1.52). Genes: F5984_07580 (A0A7J5U2Z3)
  O-phospho-L-serine + 2-oxoglutarate = 3-phosphooxypyruvate + L-glutamate [RHEA:14329]
  4-(phosphooxy)-L-threonine + 2-oxoglutarate = (R)-3-hydroxy-2-oxo-4-phosphooxybutanoate + L-glutamate [RHEA:16573]

Pathway: L-serine biosynthesis (amino-acid biosynthesis) in Rudanella paleaurantiibacter.
